Ectoine biosynthesis in Aliigemmobacter aestuarii

Class: Amine and polyamine biosynthesis. Proteins placed by automatic annotation (unreviewed entries).

Sub-pathway: L-ectoine from L-aspartate 4-semialdehyde
Step 3 of 3: ectoine synthase (EC 4.2.1.108). Genes: ectC (E7811_05810, A0A4S3MRP9)
  (2S)-4-acetamido-2-aminobutanoate = L-ectoine + H2O [RHEA:17281]
